L-arginine biosynthesis in Paludibaculum fermentans

Class: Amino-acid biosynthesis. Proteins placed by automatic annotation (unreviewed entries).

Sub-pathway: N(2)-acetyl-L-ornithine from L-glutamate
Step 1 of 4: amino-acid N-acetyltransferase (EC 2.3.1.1); glutamate N-acetyltransferase (EC 2.3.1.35). Genes: argJ (IRI77_36970, A0A7S7SJN4)
  L-glutamate + acetyl-CoA = N-acetyl-L-glutamate + CoA + H(+) [RHEA:24292]
  N(2)-acetyl-L-ornithine + L-glutamate = N-acetyl-L-glutamate + L-ornithine [RHEA:15349]
Step 2 of 4: acetylglutamate kinase (EC 2.7.2.8). Genes: argB (IRI77_20150, A0A7S7SIP0)
  N-acetyl-L-glutamate + ATP = N-acetyl-L-glutamyl 5-phosphate + ADP [RHEA:14629]
Step 3 of 4: N-acetyl-gamma-glutamyl-phosphate reductase (EC 1.2.1.38). Genes: argC (IRI77_20155, A0A7S7NK73)
  N-acetyl-L-glutamate 5-semialdehyde + phosphate + NADP(+) = N-acetyl-L-glutamyl 5-phosphate + NADPH + H(+) [RHEA:21588]
Step 4 of 4: acetylornithine transaminase (EC 2.6.1.11). Genes: argD (IRI77_20420, A0A7S7NKA8)
  N(2)-acetyl-L-ornithine + 2-oxoglutarate = N-acetyl-L-glutamate 5-semialdehyde + L-glutamate [RHEA:18049]

Sub-pathway: carbamoyl phosphate from bicarbonate
Step 1 of 1: carbamoyl-phosphate synthase (glutamine-hydrolyzing) (EC 6.3.5.5). Genes: carA (IRI77_10235, A0A7S7SMU5)
  hydrogencarbonate + L-glutamine + 2 ATP + H2O = carbamoyl phosphate + L-glutamate + 2 ADP + phosphate + 2 H(+) [RHEA:18633]
  L-glutamine + H2O = L-glutamate + NH4(+) [RHEA:15889]
Step 1 of 1: carbamoyl-phosphate synthase (glutamine-hydrolyzing) (EC 6.3.5.5); carbamoyl-phosphate synthase (ammonia) (EC 6.3.4.16). Genes: carB (IRI77_10240, A0A7S7SMC7)
  hydrogencarbonate + L-glutamine + 2 ATP + H2O = carbamoyl phosphate + L-glutamate + 2 ADP + phosphate + 2 H(+) [RHEA:18633]
  hydrogencarbonate + NH4(+) + 2 ATP = carbamoyl phosphate + 2 ADP + phosphate + 2 H(+) [RHEA:18029]

Sub-pathway: L-arginine from L-ornithine and carbamoyl phosphate
Step 2 of 3: argininosuccinate synthase (EC 6.3.4.5). Genes: argG (IRI77_03375, A0A7S7NSH9)
  L-citrulline + L-aspartate + ATP = 2-(N(omega)-L-arginino)succinate + AMP + diphosphate + H(+) [RHEA:10932]
Step 3 of 3: argininosuccinate lyase (EC 4.3.2.1). Genes: argH (IRI77_05160, A0A7S7SLZ1)
  2-(N(omega)-L-arginino)succinate = fumarate + L-arginine [RHEA:24020]

Not placed at a step:
Other members. Genes: argR (IRI77_05155, A0A7S7SKN5)
